Organism: Olea europaea
Source: MapMan bin assignment (PLAZA 5.0)

Genes assigned to this bin (1):
- Oeu003683.1

MapMan bin: RNA biosynthesis > RNA polymerase II-dependent transcription > RNA polymerase-II assembly and nuclear import > nuclear import factor (GPN3)
Identifier: 15.3.1.5
Parent bin: RNA biosynthesis > RNA polymerase II-dependent transcription > RNA polymerase-II assembly and nuclear import
